A KEGG organism pathway
Organism: Curtobacterium flaccumfaciens pv. flaccumfaciens P990 (Prokaryotes > Bacteria > Actinomycetota > Curtobacterium)
Projected from a reference pathway through KEGG orthologs, so not all of it need apply to this organism.

Reactions
L-Glutamate => L-Glutamyl 5-phosphate. ATP + L-Glutamate <=> ADP + L-Glutamyl 5-phosphate (R00239, EC 2.7.2.11). Catalysed by glutamate 5-kinase: proB (GBG65_12540).
L-Glutamyl 5-phosphate => L-Glutamate 5-semialdehyde. L-Glutamate 5-semialdehyde + Orthophosphate + NADP+ <=> L-Glutamyl 5-phosphate + NADPH + H+ (R03313, EC 1.2.1.41). Catalysed by glutamate-5-semialdehyde dehydrogenase: GBG65_12545.

The pathway described above: Carbapenem biosynthesis - Curtobacterium flaccumfaciens pv. flaccumfaciens P990
KEGG pathway cqf00332
Class: Metabolism > Biosynthesis of other secondary metabolites

Carbapenems are broad-spectrum beta-lactam antibiotics, which are often considered as the antibiotics of last resort. A naturally occurring carbapenem, thienamycin, was first discovered in Streptomyces cattleya. This diagram shows how a simple carbapenem, carbapenem-3-carboxylate, is synthesized from malonyl-CoA and pyrroline-5-carboxylate. For structurally complex carbapenems, such as thienamycin, olivanic acid, epi-thienamycin and carbapenems of the OA-6129 group, uncertainty remains about the mechanism and timing for the inversion of the C-5 carbapenam bridgehead, the desaturation of the C-2/C-3 bond and the attachment of the C-2 and C-6 side chains.
